Polypeptide chain elongation in Flavobacterium beibuense F44-8

Class: Protein biosynthesis. Proteins placed by automatic annotation (unreviewed entries).

Other members. Genes: efp (Q763_03500, A0A0A2LWQ9)
